Pyruvate oxidation in Brachybacterium faecium DSM 4810

Genome GCF_000023405.1 (Actinomycetota); 4 of 10 orthologous groups present.

- AcoB, Pyruvate/2-oxoglutarate/acetoin dehydrogenase complex, dehydrogenase (E1) component, beta subunit (COG0022; EC 1.2.4.1): BFAE_RS00200 (WP_012803702.1, 343 aa), BFAE_RS12605 (WP_015776524.1, 330 aa)
- AceF, Pyruvate/2-oxoglutarate dehydrogenase complex, dihydrolipoamide acyltransferase (E2) component (COG0508; EC 2.3.1.12): BFAE_RS00205 (WP_012803703.1, 447 aa), BFAE_RS08130 (WP_015775679.1, 610 aa), BFAE_RS09615 (WP_015775966.1, 1317 aa), BFAE_RS12600 (WP_015776523.1, 517 aa)
- AcoA, TPP-dependent pyruvate or acetoin dehydrogenase subunit alpha (COG1071; EC 1.2.4.1): BFAE_RS00195 (WP_012803701.1, 378 aa), BFAE_RS12610 (WP_164930018.1, 393 aa)
- AceE, Pyruvate dehydrogenase complex, dehydrogenase (E1) component (COG2609; EC 1.2.4.1): BFAE_RS04045 (WP_012804451.1, 933 aa), BFAE_RS08275 (WP_015775706.1, 914 aa)
Not found in this genome: PorA (COG0674), PorB (COG1013), PorG (COG1014), PorD (COG1144), PflD (COG1882), PDC1 (COG3961)
